RNA processing > pre-mRNA splicing > U2-type-intron-specific major spliceosome > U2 small nuclear ribonucleoprotein particle (snRNP) > protein factor (U2A)
Triticum turgidum, MapMan bin assignment (PLAZA 5.0)

Identifier: 16.2.1.2.1
Parent bin: RNA processing > pre-mRNA splicing > U2-type-intron-specific major spliceosome > U2 small nuclear ribonucleoprotein particle (snRNP)

Genes assigned to this bin (5):
TRITD4Av1G211970, TRITD4Av1G212020, TRITD5Bv1G000730, TRITD5Bv1G248140, TRITD5Bv1G248190
